A KEGG organism pathway
Organism: Actinobacillus arthritidis (Prokaryotes > Bacteria > other Gammaproteobacteria > Actinobacillus)
Projected from a reference pathway through KEGG orthologs, so not all of it need apply to this organism.

[Reaction sequence 1 (genes listed for only part of it)]
1) L-Aspartate => 4-Phospho-L-aspartate. ATP + L-Aspartate <=> ADP + 4-Phospho-L-aspartate (R00480, EC 2.7.2.4). Catalysed by aspartate kinase: lysC (NYR89_03870).
2) 4-Phospho-L-aspartate => L-Aspartate 4-semialdehyde. L-Aspartate 4-semialdehyde + Orthophosphate + NADP+ <=> 4-Phospho-L-aspartate + NADPH + H+ (R02291, EC 1.2.1.11). Catalysed by aspartate-semialdehyde dehydrogenase: asd (NYR89_00025).
3) L-Aspartate 4-semialdehyde => (2S,4S)-4-Hydroxy-2,3,4,5-tetrahydrodipicolinate. Reaction R10147. No gene is listed for this step.
4) (2S,4S)-4-Hydroxy-2,3,4,5-tetrahydrodipicolinate => 2,3,4,5-Tetrahydrodipicolinate. 2,3,4,5-Tetrahydrodipicolinate + NAD+ + H2O <=> (2S,4S)-4-Hydroxy-2,3,4,5-tetrahydrodipicolinate + NADH + H+ (R04198, EC 1.17.1.8). Catalysed by 4-hydroxy-tetrahydrodipicolinate reductase: dapB (NYR89_03760). Alternatively: 2,3,4,5-Tetrahydrodipicolinate + NADP+ + H2O <=> (2S,4S)-4-Hydroxy-2,3,4,5-tetrahydrodipicolinate + NADPH + H+ (R04199, EC 1.17.1.8). Catalysed by 4-hydroxy-tetrahydrodipicolinate reductase: dapB.
5) 2,3,4,5-Tetrahydrodipicolinate => N-Succinyl-2-L-amino-6-oxoheptanedioate. Succinyl-CoA + 2,3,4,5-Tetrahydrodipicolinate + H2O <=> CoA + N-Succinyl-2-L-amino-6-oxoheptanedioate (R04365, EC 2.3.1.117). Catalysed by 2,3,4,5-tetrahydropyridine-2,6-dicarboxylate N-succinyltransferase: dapD (NYR89_10780).
6) N-Succinyl-2-L-amino-6-oxoheptanedioate <=> N-Succinyl-LL-2,6-diaminoheptanedioate. Reaction R04475. No gene is listed for this step.
7) N-Succinyl-LL-2,6-diaminoheptanedioate => LL-2,6-Diaminoheptanedioate. N-Succinyl-LL-2,6-diaminoheptanedioate + H2O <=> Succinate + LL-2,6-Diaminoheptanedioate (R02734, EC 3.5.1.18). Catalysed by succinyl-diaminopimelate desuccinylase: dapE (NYR89_07515).
8) LL-2,6-Diaminoheptanedioate <=> meso-2,6-Diaminoheptanedioate (R02735, EC 5.1.1.7). Catalysed by diaminopimelate epimerase: dapF (NYR89_09660).
9) meso-2,6-Diaminoheptanedioate => L-Lysine. Reaction R00451. No gene is listed for this step.

[Further reactions]
  meso-2,6-Diaminoheptanedioate => UDP-N-acetylmuramoyl-L-alanyl-gamma-D-glutamyl-meso-2,6-diaminopimelate. ATP + UDP-N-acetylmuramoyl-L-alanyl-D-glutamate + meso-2,6-Diaminoheptanedioate <=> ADP + Orthophosphate + UDP-N-acetylmuramoyl-L-alanyl-gamma-D-glutamyl-meso-2,6-diaminopimelate (R02788, EC 6.3.2.13). Catalysed by UDP-N-acetylmuramoyl-L-alanyl-D-glutamate--2,6-diaminopimelate ligase: murE (NYR89_06895).
  UDP-N-acetylmuramoyl-L-alanyl-gamma-D-glutamyl-meso-2,6-diaminopimelate => UDP-N-acetylmuramoyl-L-alanyl-D-glutamyl-6-carboxy-L-lysyl-D-alanyl-D-alanine. ATP + UDP-N-acetylmuramoyl-L-alanyl-gamma-D-glutamyl-meso-2,6-diaminopimelate + D-Alanyl-D-alanine <=> ADP + Orthophosphate + UDP-N-acetylmuramoyl-L-alanyl-D-glutamyl-6-carboxy-L-lysyl-D-alanyl-D-alanine (R04617, EC 6.3.2.10). Catalysed by UDP-N-acetylmuramoyl-tripeptide--D-alanyl-D-alanine ligase: murF (NYR89_06890).

This pathway is Lysine biosynthesis - Actinobacillus arthritidis.
KEGG pathway aart00300
Class: Metabolism > Amino acid metabolism
